Organism: Cucumis sativus
Source: MapMan bin assignment (MapMan store resource 536)

Centromeric cohesion protection factor (2):
csav3_2g021060, csav3_1g013340

Separase (1):
csav3_6g032190

MapMan bin: Cell division > cell cycle organisation > sister chromatid separation > cohesin dissociation
Identifier: 13.2.5.4
Parent bin: Cell division > cell cycle organisation > sister chromatid separation
Child terms with annotated genes: Cell division > cell cycle organisation > sister chromatid separation > cohesin dissociation > centromeric cohesion protection factor (SGO) (2); Cell division > cell cycle organisation > sister chromatid separation > cohesin dissociation > separase (ESP1) (1)
